UMP biosynthesis via salvage pathway in Phlebiopsis gigantea 11061_1 CR5-6

Class: Pyrimidine metabolism. Proteins placed by automatic annotation (unreviewed entries).

Sub-pathway: UMP from uridine
Step 1 of 1: uridine/cytidine kinase (EC 2.7.1.48). Genes: PHLGIDRAFT_29945 (A0A0C3SB64)
  uridine + ATP = UMP + ADP + H(+) [RHEA:16825]
  cytidine + ATP = CMP + ADP + H(+) [RHEA:24674]
